Organism: Rubricoccus marinus. Proteins placed by automatic annotation (unreviewed entries).

Sub-pathway: 1,4-dihydroxy-2-naphthoate from chorismate
Step 2 of 7: 2-succinyl-5-enolpyruvyl-6-hydroxy-3-cyclohexene-1-carboxylic-acid synthase (EC 2.2.1.9). Genes: menD (BSZ36_15940, A0A259U303)
  isochorismate + 2-oxoglutarate + H(+) = 5-enolpyruvoyl-6-hydroxy-2-succinyl-cyclohex-3-ene-1-carboxylate + CO2 [RHEA:25593]
Step 4 of 7: o-succinylbenzoate synthase (EC 4.2.1.113). Genes: menC (BSZ36_08900, A0A259TZR6)
  (1R,6R)-6-hydroxy-2-succinyl-cyclohexa-2,4-diene-1-carboxylate = 2-succinylbenzoate + H2O [RHEA:10196]
Step 6 of 7: 1,4-dihydroxy-2-naphthoyl-CoA synthase (EC 4.1.3.36). Genes: menB (BSZ36_00955, A0A259TVA2)
  2-succinylbenzoyl-CoA + H(+) = 1,4-dihydroxy-2-naphthoyl-CoA + H2O [RHEA:26562]

Pathway: 1,4-dihydroxy-2-naphthoate biosynthesis (quinol/quinone metabolism) in Rubricoccus marinus.
